Purine and Pyrimidine Biosynthesis in Desulfotomaculum arcticum DSM 17038
Subsystem of EMBL GEMs Desulfotomaculum arcticum DSM 17038, a genome-scale metabolic model of Desulfotomaculum arcticum DSM 17038. It holds 22 reactions and 26 genes.
The model file names no subsystems; reactions are grouped by the subsystem or pathway that their identifiers have in BiGG, VMH, KEGG or MetaCyc, so a group may be only a fragment of its pathway.

1. Adenylosuccinate synthase (ADSS), EC 6.3.4.4
   L-Aspartate + GTP + IMP => N6-(1,2-Dicarboxyethyl)-AMP + GDP + 2 H+ + Phosphate  (cytosol)
   Genes: WP_092472272.1

2. Adenylsuccinate lyase (ADSL1r), EC 4.3.2.2
   N6-(1,2-Dicarboxyethyl)-AMP <=> AMP + Fumarate  (cytosol)
   Genes: WP_092467879.1

3. Adenylosuccinate lyase (ADSL2r), EC 4.3.2.2
   (S)-2-[5-Amino-1-(5-phospho-D-ribosyl)imidazole-4-carboxamido]succinate <=> 5-Amino-1-(5-Phospho-D-ribosyl)imidazole-4-carboxamide + Fumarate  (cytosol)
   Genes: WP_092467879.1

4. Phosphoribosylaminoimidazolecarboxamide formyltransferase (AICART), EC 2.1.2.3
   10-Formyltetrahydrofolate + 5-Amino-1-(5-Phospho-D-ribosyl)imidazole-4-carboxamide <=> 5-Formamido-1-(5-phospho-D-ribosyl)imidazole-4-carboxamide + 5,6,7,8-Tetrahydrofolate  (cytosol)
   Genes: WP_092467889.1

5. IMP cyclohydrolase (IMPC), EC 3.5.4.10
   H2O + IMP <=> 5-Formamido-1-(5-phospho-D-ribosyl)imidazole-4-carboxamide  (cytosol)
   Genes: WP_092467889.1

6. Phosphoribosylglycinamide formyltransferase (GARFT), EC 2.1.2.2
   10-Formyltetrahydrofolate + N1-(5-Phospho-D-ribosyl)glycinamide <=> N2-Formyl-N1-(5-phospho-D-ribosyl)glycinamide + H+ + 5,6,7,8-Tetrahydrofolate  (cytosol)
   Genes: WP_092467887.1

7. Phosphoribosylformylglycinamidine synthase (PRFGS), EC 6.3.5.3
   ATP + N2-Formyl-N1-(5-phospho-D-ribosyl)glycinamide + L-Glutamine + H2O => ADP + 2-(Formamido)-N1-(5-phospho-D-ribosyl)acetamidine + L-Glutamate + H+ + Phosphate  (cytosol)
   Genes: WP_092468282.1 and WP_092468284.1

8. Phosphoribosylaminoimidazole synthase (PRAIS), EC 6.3.3.1
   ATP + 2-(Formamido)-N1-(5-phospho-D-ribosyl)acetamidine => ADP + 5-amino-1-(5-phospho-D-ribosyl)imidazole + 2 H+ + Phosphate  (cytosol)
   Genes: WP_092467885.1

9. Phosphoribosylaminoimidazole carboxylase (AIRC2), EC 6.3.4.18
   5-amino-1-(5-phospho-D-ribosyl)imidazole + ATP + Bicarbonate => 5-phosphoribosyl-5-carboxyaminoimidazole + ADP + H+ + Phosphate  (cytosol)
   Genes: WP_092473607.1

10. Phosphoribosylaminoimidazole carboxylase (mutase rxn) (AIRC3), EC 5.4.99.18
   5-amino-1-(5-phospho-D-ribosyl)imidazole-4-carboxylate <=> 5-phosphoribosyl-5-carboxyaminoimidazole  (cytosol)
   Genes: WP_092473607.1

11. Aspartate carbamoyltransferase (ASPCT), EC 2.1.3.2
   L-Aspartate + Carbamoyl phosphate => N-Carbamoyl-L-aspartate + H+ + Phosphate  (cytosol)
   Genes: WP_092474002.1

12. Dihydroorotase (DHORTS), EC 3.5.2.3
   (S)-Dihydroorotate + H2O <=> N-Carbamoyl-L-aspartate + H+  (cytosol)
   Genes: WP_092468105.1 or WP_092474004.1

13. CTP synthase (glutamine) (CTPS2), EC 6.3.4.2
   ATP + L-Glutamine + H2O + UTP => ADP + CTP + L-Glutamate + 2 H+ + Phosphate  (cytosol)
   Genes: WP_092472165.1

14. Dihydroorotic acid (menaquinone-8) (DHORD5)
   (S)-Dihydroorotate + Menaquinone 8 => Menaquinol 8 + Orotate  (cytosol)
   Genes: WP_092474103.1 and WP_092474105.1

15. Orotate phosphoribosyltransferase (ORPT), EC 2.4.2.10
   Orotidine 5'-phosphate + Diphosphate <=> Orotate + 5-Phospho-alpha-D-ribose 1-diphosphate  (cytosol)
   Genes: WP_092471521.1

16. Glutamine phosphoribosyldiphosphate amidotransferase (GLUPRT), EC 2.4.2.14
   L-Glutamine + H2O + 5-Phospho-alpha-D-ribose 1-diphosphate => L-Glutamate + Diphosphate + 5-Phospho-beta-D-ribosylamine  (cytosol)
   Genes: WP_092467883.1

17. Phosphoribosylglycinamide synthase (PRAGSr), EC 6.3.4.13
   ATP + Glycine + 5-Phospho-beta-D-ribosylamine <=> ADP + N1-(5-Phospho-D-ribosyl)glycinamide + H+ + Phosphate  (cytosol)
   Genes: WP_092467891.1

18. IMP dehydrogenase (IMPD), EC 1.1.1.205
   H2O + IMP + NAD+ => H+ + NADH + Xanthosine 5'-phosphate  (cytosol)
   Genes: WP_092467682.1 or WP_092470997.1 or WP_092471461.1 or WP_092475659.1 or WP_092476337.1

19. GMP synthase (GMPS2), EC 6.3.5.2
   ATP + L-Glutamine + H2O + Xanthosine 5'-phosphate => AMP + L-Glutamate + GMP + 2 H+ + Diphosphate  (cytosol)
   Genes: WP_092467876.1

20. Guanylate kinase  GMPdATP (GK2), EC 2.7.4.8
   DATP + GMP <=> DADP + GDP  (cytosol)
   Genes: WP_092470482.1

21. Orotidine-5'-phosphate decarboxylase (OMPDC), EC 4.1.1.23
   H+ + Orotidine 5'-phosphate => CO2 + UMP  (cytosol)
   Genes: WP_092474013.1

22. Phosphoribosylaminoimidazolesuccinocarboxamide synthase (PRASCSi), EC 6.3.2.6
   5-amino-1-(5-phospho-D-ribosyl)imidazole-4-carboxylate + L-Aspartate + ATP => (S)-2-[5-Amino-1-(5-phospho-D-ribosyl)imidazole-4-carboxamido]succinate + ADP + H+ + Phosphate  (cytosol)
   Genes: WP_092467881.1

Genes: WP_092467879.1, WP_092472272.1, WP_092467889.1, WP_092473607.1, WP_092474002.1, WP_092472165.1, WP_092474103.1, WP_092474105.1, WP_092468105.1, WP_092474004.1, WP_092467887.1, WP_092470482.1, WP_092467883.1, WP_092467876.1, WP_092467682.1, WP_092470997.1, WP_092471461.1, WP_092475659.1, WP_092476337.1, WP_092474013.1, WP_092471521.1, WP_092467891.1, WP_092467885.1, WP_092467881.1, WP_092468282.1, WP_092468284.1